Glutathione metabolism in Jannaschia donghaensis

Class: Sulfur metabolism. Proteins placed by automatic annotation (unreviewed entries).

Member: glutathione gamma-glutamate hydrolase (EC 3.4.19.13); gamma-glutamyltransferase (EC 2.3.2.2). Genes: ggt (JDO7802_01315, A0A0M6YG21)
  an S-substituted glutathione + H2O = an S-substituted L-cysteinylglycine + L-glutamate [RHEA:59468]
  glutathione + H2O = L-cysteinylglycine + L-glutamate [RHEA:28807]
  an N-terminal (5-L-glutamyl)-[peptide] + an alpha-amino acid = 5-L-glutamyl amino acid + an N-terminal L-alpha-aminoacyl-[peptide] [RHEA:23904]
